Protoheme biosynthesis in Hydrogenophaga intermedia

Class: Porphyrin-containing compound metabolism. Proteins placed by automatic annotation (unreviewed entries).

Sub-pathway: protoheme from protoporphyrin-IX
Step 1 of 1: protoporphyrin ferrochelatase (EC 4.98.1.1); coproporphyrin ferrochelatase (EC 4.99.1.9). Genes: hemH (BN948_03340, A0A1L1PM95)
  heme b + 2 H(+) = protoporphyrin IX + Fe(2+) [RHEA:22584]
  Fe-coproporphyrin III + 2 H(+) = coproporphyrin III + Fe(2+) [RHEA:49572]
